Vradi11g10120 targets
Vigna radiata, PlantRegMap

Method: promoter motif matches that lie in conserved elements or pass the FunTFBS conservation filter

Targets with a functional binding site (FunTFBS) (248):
Vradi07g28240, Vradi07g00190, Vradi06g04850, Vradi01g04850, Vradi02g08420, Vradi04g10110, Vradi0234s00010, Vradi05g11710, Vradi07g24230, Vradi05g16140, Vradi06g01070, Vradi03g03720, Vradi08g14250, Vradi04g06460, Vradi02g10620, Vradi0282s00050, Vradi01g05140, Vradi0406s00040, Vradi10g10140, Vradi05g16430, Vradi07g18020, Vradi07g07520, Vradi02g08850, Vradi08g10100, Vradi08g19550,
Vradi06g04240, Vradi02g13800, Vradi0023s00490, Vradi05g11900, Vradi11g03900, Vradi03g00040, Vradi07g02250, Vradi05g20070, Vradi10g12890, Vradi05g14690, Vradi10g07970, Vradi11g00360, Vradi02g02650, Vradi07g02980, Vradi08g22060, Vradi01g04340, Vradi08g11820, Vradi03g08070, Vradi05g01450, Vradi0270s00060, Vradi08g20440, Vradi07g30950, Vradi11g01520, Vradi02g06970, Vradi07g22650,
Vradi01g10960, Vradi07g14880, Vradi01g11640, Vradi06g11640, Vradi08g17230, Vradi08g07670, Vradi10g04370, Vradi08g21410, Vradi0532s00010, Vradi03g04760, Vradi07g07240, Vradi10g11290, Vradi09g00020, Vradi04g08030, Vradi0201s00170, Vradi03g05070, Vradi02g12690, Vradi03g00420, Vradi0179s00130, Vradi0446s00010, Vradi0215s00320, Vradi07g29860, Vradi05g10060, Vradi08g17100, Vradi0108s00030,
Vradi0083s00080, Vradi06g15690, Vradi04g06280, Vradi07g27450, Vradi01g00090, Vradi03g09320, Vradi05g23070, Vradi02g12810, Vradi07g27310, Vradi04g02280, Vradi08g17330, Vradi08g11420, Vradi0161s00090, Vradi11g03860, Vradi09g01190, Vradi07g09050, Vradi06g14210, Vradi04g11520, Vradi0154s00460, Vradi10g07120, Vradi08g12880, Vradi08g16750, Vradi08g21120, Vradi11g06790, Vradi05g00740,
Vradi08g19030, Vradi08g21650, Vradi02g07230, Vradi05g21170, Vradi11g09390, Vradi06g04450, Vradi05g07220, Vradi07g21950, Vradi10g07890, Vradi04g00910, Vradi07g10880, Vradi04g11250, Vradi0131s00130, Vradi07g14560, Vradi0083s00980, Vradi0400s00010, Vradi06g09410, Vradi11g07620, Vradi07g30900, Vradi02g04620, Vradi0007s01710, Vradi05g11440, Vradi03g07480, Vradi07g02810, Vradi0155s00010,
Vradi07g30250, Vradi02g02710, Vradi03g08480, Vradi0215s00270, Vradi0397s00040, Vradi01g04120, Vradi01g06780, Vradi03g00180, Vradi02g14330, Vradi0153s00440, Vradi06g15950, Vradi10g03370, Vradi07g28120, Vradi0399s00030, Vradi11g04520, Vradi07g26660, Vradi05g18660, Vradi10g05090, Vradi05g16270, Vradi05g20950, Vradi07g06950, Vradi02g12720, Vradi01g04550, Vradi05g00790, Vradi01g14110,
Vradi08g01920, Vradi05g04960, Vradi11g01780, Vradi07g30810, Vradi07g27840, Vradi10g08120, Vradi0161s00110, Vradi11g02560, Vradi05g21950, Vradi05g13580, Vradi0406s00020, Vradi07g09330, Vradi0553s00020, Vradi05g05700, Vradi01g09530, Vradi05g15140, Vradi11g02760, Vradi10g12110, Vradi05g10170, Vradi08g03550, Vradi08g22010, Vradi02g00230, Vradi07g20280, Vradi11g09940, Vradi07g21280,
Vradi05g07250, Vradi08g18700, Vradi05g22900, Vradi06g15170, Vradi01g14100, Vradi03g00360, Vradi01g14590, Vradi10g11350, Vradi02g05240, Vradi05g15360, Vradi0183s00050, Vradi05g12720, Vradi06g09740, Vradi07g03550, Vradi07g20480, Vradi01g04630, Vradi06g05100, Vradi05g11600, Vradi08g16870, Vradi06g09650, Vradi03g04770, Vradi05g16640, Vradi08g13930, Vradi02g02060, Vradi07g08790,
Vradi05g10480, Vradi0190s00220, Vradi0364s00010, Vradi10g10590, Vradi05g13080, Vradi01g09180, Vradi0083s00860, Vradi07g24260, Vradi05g07580, Vradi02g06160, Vradi08g20920, Vradi05g19200, Vradi03g04400, Vradi01g11010, Vradi03g06230, Vradi03g02010, Vradi06g03660, Vradi08g17430, Vradi10g00340, Vradi11g01910, Vradi11g11570, Vradi0043s00120, Vradi05g07620, Vradi0315s00080, Vradi01g02220,
Vradi05g18810, Vradi06g05230, Vradi09g07180, Vradi10g03110, Vradi06g14760, Vradi06g14090, Vradi08g16930, Vradi10g09610, Vradi03g03020, Vradi05g22510, Vradi11g06160, Vradi02g00540, Vradi01g05400, Vradi03g07210, Vradi08g18520, Vradi10g11720, Vradi01g01080, Vradi05g03110, Vradi11g06190, Vradi11g11950, Vradi07g31200, Vradi07g01030, Vradi0122s00320

Targets with a motif in a conserved element (246):
Vradi0007s00810, Vradi0007s01530, Vradi0007s01760, Vradi0007s02100, Vradi0043s00100, Vradi0043s00200, Vradi0043s00600, Vradi0051s00150, Vradi0051s00450, Vradi0083s00380, Vradi0086s00440, Vradi0086s00630, Vradi0091s00030, Vradi0095s00150, Vradi0100s00240, Vradi0122s00030, Vradi0133s00090, Vradi0134s00540, Vradi0146s00200, Vradi0149s00100, Vradi0158s00550, Vradi0183s00400, Vradi0184s00180, Vradi0184s00330, Vradi01g00640,
Vradi01g02420, Vradi01g02430, Vradi01g03190, Vradi01g03200, Vradi01g04800, Vradi01g05740, Vradi01g06990, Vradi01g07740, Vradi01g09840, Vradi01g10200, Vradi01g12230, Vradi01g14470, Vradi0201s00180, Vradi0215s00360, Vradi0215s00440, Vradi0222s00100, Vradi0223s00060, Vradi0251s00060, Vradi0264s00030, Vradi0273s00170, Vradi02g00210, Vradi02g00220, Vradi02g01990, Vradi02g03290, Vradi02g06950,
Vradi02g07270, Vradi02g08510, Vradi02g09590, Vradi02g11270, Vradi02g12270, Vradi02g13960, Vradi02g14580, Vradi0303s00140, Vradi0310s00030, Vradi0373s00020, Vradi0383s00020, Vradi0393s00070, Vradi03g00650, Vradi03g01330, Vradi03g01800, Vradi03g02290, Vradi03g03160, Vradi03g05040, Vradi03g05640, Vradi03g06540, Vradi03g06580, Vradi03g06810, Vradi03g06940, Vradi03g07720, Vradi03g08730,
Vradi03g10130, Vradi03g10280, Vradi0456s00020, Vradi04g01040, Vradi04g03660, Vradi04g03910, Vradi04g05910, Vradi04g07290, Vradi04g09530, Vradi04g09860, Vradi04g10320, Vradi05g01100, Vradi05g01420, Vradi05g02160, Vradi05g02260, Vradi05g02540, Vradi05g03230, Vradi05g05050, Vradi05g05400, Vradi05g05610, Vradi05g06450, Vradi05g06970, Vradi05g07390, Vradi05g08140, Vradi05g08260,
Vradi05g08780, Vradi05g08970, Vradi05g08980, Vradi05g09910, Vradi05g10280, Vradi05g10990, Vradi05g11040, Vradi05g12040, Vradi05g12130, Vradi05g13210, Vradi05g13730, Vradi05g14140, Vradi05g14240, Vradi05g17500, Vradi05g19650, Vradi05g20040, Vradi05g22650, Vradi05g22680, Vradi05g23310, Vradi06g00900, Vradi06g01320, Vradi06g01510, Vradi06g01860, Vradi06g02650, Vradi06g03720,
Vradi06g04140, Vradi06g06140, Vradi06g07350, Vradi06g08080, Vradi06g10680, Vradi06g11250, Vradi06g11830, Vradi06g12350, Vradi06g14180, Vradi06g14260, Vradi06g14400, Vradi06g14790, Vradi06g15120, Vradi06g16510, Vradi07g00630, Vradi07g01460, Vradi07g01970, Vradi07g02470, Vradi07g03290, Vradi07g03910, Vradi07g04300, Vradi07g04710, Vradi07g06250, Vradi07g06620, Vradi07g06650,
Vradi07g06780, Vradi07g07330, Vradi07g09030, Vradi07g09520, Vradi07g11050, Vradi07g11270, Vradi07g13040, Vradi07g14110, Vradi07g14160, Vradi07g14550, Vradi07g15140, Vradi07g15180, Vradi07g15400, Vradi07g17060, Vradi07g18700, Vradi07g18980, Vradi07g19100, Vradi07g19110, Vradi07g19780, Vradi07g20440, Vradi07g22980, Vradi07g23000, Vradi07g23860, Vradi07g24870, Vradi07g26320,
Vradi07g27060, Vradi07g27660, Vradi07g27750, Vradi07g27900, Vradi07g28040, Vradi07g28330, Vradi07g29100, Vradi07g29840, Vradi07g30440, Vradi08g00060, Vradi08g00080, Vradi08g01760, Vradi08g05730, Vradi08g06240, Vradi08g10030, Vradi08g10850, Vradi08g11580, Vradi08g15400, Vradi08g15470, Vradi08g16330, Vradi08g17270, Vradi08g17300, Vradi08g20540, Vradi08g22210, Vradi08g23350,
Vradi09g00410, Vradi09g00850, Vradi09g01830, Vradi09g01960, Vradi09g02770, Vradi09g03030, Vradi09g03550, Vradi09g03680, Vradi09g04900, Vradi09g05080, Vradi09g05170, Vradi09g06780, Vradi09g07490, Vradi09g07760, Vradi09g08280, Vradi10g03800, Vradi10g04680, Vradi10g05520, Vradi10g07860, Vradi10g08150, Vradi10g08990, Vradi10g09120, Vradi10g10680, Vradi10g10820, Vradi11g00470,
Vradi11g01750, Vradi11g02090, Vradi11g02400, Vradi11g02660, Vradi11g02930, Vradi11g03420, Vradi11g04110, Vradi11g04670, Vradi11g04930, Vradi11g05190, Vradi11g05850, Vradi11g06120, Vradi11g08690, Vradi11g10220, Vradi11g10940, Vradi11g11040, Vradi11g11440, Vradi11g11970, Vradi11g12290, Vradi11g12410, Vradi11g12950
